Pathway: Biotin metabolism - Psychrobacillus psychrodurans
KEGG pathway ppsn00780
Organism: Psychrobacillus psychrodurans (Prokaryotes > Bacteria > Bacilli > Psychrobacillus)
Derived from the reference map by orthology, which does not show that the pathway is active here.
Class: Metabolism > Metabolism of cofactors and vitamins

Pimeloyl-ACP biosynthesis, BioC-BioH pathway, malonyl-ACP => pimeloyl-ACP (module M00572, partly present)
Step 1: Malonyl-[acyl-carrier protein] => Malonyl-[acp] methyl ester. Reaction R09543. No gene is listed for this step.
Step 2: Malonyl-[acp] methyl ester => 3-Ketoglutaryl-[acp] methyl ester. Malonyl-[acp] methyl ester + Malonyl-[acyl-carrier protein] <=> 3-Ketoglutaryl-[acp] methyl ester + CO2 + Acyl-carrier protein (R10115, EC 2.3.1.179). Catalysed by 3-oxoacyl-[acyl-carrier-protein] synthase II: fabF (ACQCPR_05155).
Step 3: 3-Ketoglutaryl-[acp] methyl ester => 3-Hydroxyglutaryl-[acp] methyl ester. 3-Ketoglutaryl-[acp] methyl ester + NADPH + H+ <=> 3-Hydroxyglutaryl-[acp] methyl ester + NADP+ (R10116, EC 1.1.1.100). Catalysed by 3-oxoacyl-[acyl-carrier protein] reductase: ACQCPR_04175, fabG (ACQCPR_06315), ymfI (ACQCPR_06795).
Step 4: 3-Hydroxyglutaryl-[acp] methyl ester => Enoylglutaryl-[acp] methyl ester. 3-Hydroxyglutaryl-[acp] methyl ester <=> Enoylglutaryl-[acp] methyl ester + H2O (R10117, EC 4.2.1.59). Catalysed by 3-hydroxyacyl-[acyl-carrier-protein] dehydratase: fabZ (ACQCPR_03605), fabZ (ACQCPR_14765).
Step 5: Enoylglutaryl-[acp] methyl ester => Glutaryl-[acp] methyl ester. Enoylglutaryl-[acp] methyl ester + NADPH + H+ <=> Glutaryl-[acp] methyl ester + NADP+ (R10118, EC 1.3.1.10). Catalysed by enoyl-[acyl-carrier protein] reductase I: fabI (ACQCPR_18315).
Step 6: Glutaryl-[acp] methyl ester => 3-Ketopimeloyl-[acp] methyl ester. Glutaryl-[acp] methyl ester + Malonyl-[acyl-carrier protein] <=> 3-Ketopimeloyl-[acp] methyl ester + CO2 + Acyl-carrier protein (R10119, EC 2.3.1.179). Catalysed by 3-oxoacyl-[acyl-carrier-protein] synthase II: fabF.
Step 7: 3-Ketopimeloyl-[acp] methyl ester => 3-Hydroxypimeloyl-[acp] methyl ester. 3-Ketopimeloyl-[acp] methyl ester + NADPH + H+ <=> 3-Hydroxypimeloyl-[acp] methyl ester + NADP+ (R10120, EC 1.1.1.100). Catalysed by 3-oxoacyl-[acyl-carrier protein] reductase: ACQCPR_04175, fabG, ymfI.
Step 8: 3-Hydroxypimeloyl-[acp] methyl ester => Enoylpimeloyl-[acp] methyl ester. 3-Hydroxypimeloyl-[acp] methyl ester <=> Enoylpimeloyl-[acp] methyl ester + H2O (R10121, EC 4.2.1.59). Catalysed by 3-hydroxyacyl-[acyl-carrier-protein] dehydratase: fabZ.
Step 9: Enoylpimeloyl-[acp] methyl ester => Pimeloyl-[acyl-carrier protein] methyl ester. Enoylpimeloyl-[acp] methyl ester + NADPH + H+ <=> Pimeloyl-[acyl-carrier protein] methyl ester + NADP+ (R10122, EC 1.3.1.10). Catalysed by enoyl-[acyl-carrier protein] reductase I: fabI.
Step 10: Pimeloyl-[acyl-carrier protein] methyl ester => Pimeloyl-[acyl-carrier protein]. Reaction R09725. No gene is listed for this step.

Further reactions
- Biotin => Biotinyl-5'-AMP. ATP + Biotin <=> Diphosphate + Biotinyl-5'-AMP (R01074, EC 6.3.4.15). Catalysed by BirA family transcriptional regulator, biotin operon repressor / biotin---[acetyl-CoA-carboxylase] ligase: ACQCPR_07890.
- Biotinyl-5'-AMP => Holo-[carboxylase]. Biotinyl-5'-AMP + Apo-[carboxylase] <=> AMP + Holo-[carboxylase] (R05145, EC 6.3.4.15). Catalysed by BirA family transcriptional regulator, biotin operon repressor / biotin---[acetyl-CoA-carboxylase] ligase: ACQCPR_07890.

Other genes on the map
- ACQCPR_06930
